# Other glycan degradation - Caenorhabditis briggsae (nematode)
KEGG pathway cbr00511
Organism: Caenorhabditis briggsae (nematode) (Eukaryotes > Animals > other Ecdysozoa > Nematodes)
Projected from a reference pathway through KEGG orthologs, so not all of it need apply to this organism.
Class: Metabolism > Glycan biosynthesis and metabolism

## Genes
CBG_23139: Protein CBG23139 [K12309; EC 3.2.1.23]
Cbr-hex-1 (CBG_14058): Protein CBR-HEX-1 [K12373; EC 3.2.1.52]
Cbr-hex-5 (CBG_07610): Protein CBR-HEX-5 [K14459; EC 3.2.1.52]
Cbr-hex-2 (CBG_09350): Protein CBR-HEX-2 [K14459; EC 3.2.1.52]
Cbr-hex-3 (CBG_18300): Protein CBR-HEX-3 [K14459; EC 3.2.1.52]
Cbr-hex-4 (CBG_22127): Protein CBR-HEX-4 [K14459; EC 3.2.1.52]
Cbr-aman-1 (CBG_14532): Protein CBR-AMAN-1 [K12311; EC 3.2.1.24]
CBG_07306: Protein CBG07306 [K01192; EC 3.2.1.25]
Cbr-eng-1 (CBG_09066): Protein CBR-ENG-1 [K01227; EC 3.2.1.96]
CBG_16208: Protein CBG16208 [K01206; EC 3.2.1.51]
CBG_02104: Protein CBG02104 [K01444; EC 3.5.1.26]
CBG_00434: Protein CBG00434 [K01201; EC 3.2.1.45]
CBG_17050: Protein CBG17050 [K01201; EC 3.2.1.45]
CBG_17056: Protein CBG17056 [K01201; EC 3.2.1.45]
CBG_19964: Protein CBG19964 [K01201; EC 3.2.1.45]
CBG_08749: Protein CBG08749 [K17108; EC 3.2.1.45]
CBG_10433: Protein CBG10433 [K17108; EC 3.2.1.45]
